Organism: Bos taurus

Inferred computationally, by protein orthology, from the curated human pathway; names of forms and residue numbers follow that pathway's proteins.

Steps (the source gives no order):

Reaction 1: NEIL1 cleaves FapyA from damaged DNA
Equation: NEIL1:FapyA-dsDNA => NEIL1:AP-dsDNA + FapyA
Location: nucleoplasm
Catalysed by: NEIL1:FapyA-dsDNA, DNA N-glycosylase activity (active unit: NEIL1) (EC 3.2.2)
Where:
  NEIL1:FapyA-dsDNA = complex of Ghost homologue of FapyA-dsDNA, NEIL1
  NEIL1:AP-dsDNA = complex of Ghost homologue of AP-dsDNA, NEIL1
  FapyA = 4,6-diamino-5-formamidopyrimidine
Evidence (PubMed): 11904416
Leads on, in another pathway, to: NEIL1,NEIL2 incises DNA strand 5' to the AP site

Reaction 2: Cleavage of formamidopyrimidine (FapyA) by NTHL1 glycosylase
Equation: NTHL1:FapyA-dsDNA => FapyA + NTHL1:AP-dsDNA
Location: nucleoplasm
Catalysed by: NTHL1:FapyA-dsDNA, oxidized purine nucleobase lesion DNA N-glycosylase activity (active unit: NTHL1) (EC 3.2.2.23)
Where:
  NTHL1:FapyA-dsDNA = complex of Ghost homologue of FapyG-dsDNA, NTHL1
  NTHL1:AP-dsDNA = complex of Ghost homologue of AP-dsDNA, NTHL1
Evidence (PubMed): 15341901, 10882850, 9705289, 16221681
Leads on, in another pathway, to: Displacement of NTHL1 glycosylase by APEX1 at the AP site

Reaction 3: Cleavage of dihydrouracil by NTHL1 glycosylase
Equation: NTHL1:DHU-dsDNA => NTHL1:AP-dsDNA + DHU
Location: nucleoplasm
Catalysed by: NTHL1:DHU-dsDNA, oxidized pyrimidine nucleobase lesion DNA N-glycosylase activity (active unit: NTHL1)
Where:
  NTHL1:DHU-dsDNA = complex of Ghost homologue of DHU-dsDNA, NTHL1
  DHU = 5,6-dihydrouracil
Evidence (PubMed): 8218289, 9705289
Leads on, in another pathway, to: Displacement of NTHL1 glycosylase by APEX1 at the AP site

Reaction 4: NEIL1 cleaves DHU from damaged DNA
Equation: NEIL1:DHU-dsDNA => NEIL1:AP-dsDNA + DHU
Location: nucleoplasm
Catalysed by: NEIL1:DHU-dsDNA, DNA N-glycosylase activity (active unit: NEIL1) (EC 3.2.2)
Where:
  NEIL1:DHU-dsDNA = complex of Ghost homologue of DHU-dsDNA, NEIL1
Evidence (PubMed): 11904416
Leads on, in another pathway, to: NEIL1,NEIL2 incises DNA strand 5' to the AP site

Reaction 5: Cleavage of thymine by TDG glycosylase
Equation: TDG:(T:G)-dsDNA => TDG:AP-dsDNA + Thy
Location: nucleoplasm
Catalysed by: TDG:(T:G)-dsDNA, DNA N-glycosylase activity (active unit: TDG) (EC 3.2.2)
Where:
  TDG:(T:G)-dsDNA = complex of Ghost homologue of (T:G)-dsDNA, TDG
  TDG:AP-dsDNA = complex of Ghost homologue of AP-dsDNA, TDG
  Thy = thymine
Evidence (PubMed): 8662714, 8407958
Leads on, in another pathway, to: Displacement of TDG glycosylase by APEX1 at the AP site

Reaction 6: Cleavage of thymine glycol by NTHL1 glycosylase
Equation: NTHL1:Tg-dsDNA => NTHL1:AP-dsDNA + Tg
Location: nucleoplasm
Catalysed by: NTHL1:Tg-dsDNA, oxidized pyrimidine nucleobase lesion DNA N-glycosylase activity (active unit: NTHL1)
Where:
  NTHL1:Tg-dsDNA = complex of Ghost homologue of Tg-dsDNA, NTHL1
  Tg = thymine glycol
Evidence (PubMed): 9890904, 12140329, 9705289
Leads on, in another pathway, to: Displacement of NTHL1 glycosylase by APEX1 at the AP site

Reaction 7: Cleavage of uracil by SMUG1 glycosylase
Equation: SMUG1:Ura-DNA => Ura + SMUG1:AP-DNA
Location: nucleoplasm
Catalysed by: SMUG1:Ura-DNA, single-strand selective uracil DNA N-glycosylase activity (active unit: SMUG1) (EC 3.2.2)
Where:
  SMUG1:Ura-DNA = complex of SMUG1, Ghost homologue of Ura-DNA
  Ura = uracil
  SMUG1:AP-DNA = complex of SMUG1, Ghost homologue of AP-DNA
Evidence (PubMed): 12718543, 10074426
Leads on, in another pathway, to: Displacement of SMUG1 glycosylase by APEX1 at the AP site

Reaction 8: NEIL2 cleaves 5-OHU from damaged DNA
Equation: NEIL2:5-OHU-dsDNA => NEIL2:AP-dsDNA + 5-OHU
Location: nucleoplasm
Catalysed by: NEIL2:5-OHU-dsDNA, DNA N-glycosylase activity (active unit: NEIL2) (EC 3.2.2)
Where:
  NEIL2:5-OHU-dsDNA = complex of NEIL2, Ghost homologue of 5-OHU-dsDNA
  NEIL2:AP-dsDNA = complex of Ghost homologue of AP-dsDNA, NEIL2
  5-OHU = 5-hydroxyuracil
Evidence (PubMed): 12097317
Leads on, in another pathway, to: NEIL1,NEIL2 incises DNA strand 5' to the AP site

Reaction 9: Excision of FapyG by OGG1 glycosylase
Equation: OGG1:FapyG-dsDNA => OGG1:AP-dsDNA + FapyG
Location: nucleoplasm
Catalysed by: OGG1:FapyG-dsDNA, oxidized purine nucleobase lesion DNA N-glycosylase activity (active unit: OGG1(1-345)) (EC 3.2.2.23)
Where:
  OGG1:FapyG-dsDNA = complex of Ghost homologue of FapyG-dsDNA, OGG1(1-345)
  OGG1:AP-dsDNA = complex of Ghost homologue of AP-dsDNA, OGG1(1-345)
  FapyG = 2,6-diamino-5-formamido-4-hydroxypyrimidine
Evidence (PubMed): 16221681
Leads on, in another pathway, to: Displacement of OGG1 glycosylase by APEX1 at the AP site; NEIL1,NEIL2 displace OGG1 from AP-dsDNA

Reaction 10: Cleavage of uracil by MBD4 glycosylase
Equation: MBD4:CpG(U:G)-dsDNA => Ura + MBD4:CpG(AP)-dsDNA
Location: nucleoplasm
Catalysed by: MBD4:CpG(U:G)-dsDNA, DNA N-glycosylase activity (active unit: MBD4) (EC 3.2.2)
Where:
  MBD4:CpG(U:G)-dsDNA = complex of Ghost homologue of CpG(U:G)-dsDNA, MBD4
  MBD4:CpG(AP)-dsDNA = complex of Ghost homologue of AP-dsDNA, MBD4
Evidence (PubMed): 11056019
Leads on, in another pathway, to: Displacement of MBD4 glycosylase by APEX1 at the AP site

Reaction 11: Cleavage of ethenocytosine by TDG glycosylase
Equation: TDG:EtCYT-dsDNA => EtCYT + TDG:AP-dsDNA
Location: nucleoplasm
Catalysed by: TDG:EtCYT-dsDNA, DNA N-glycosylase activity (active unit: TDG) (EC 3.2.2)
Where:
  TDG:EtCYT-dsDNA = complex of TDG, Ghost homologue of EtCYT-dsDNA
  EtCYT = 3,N(4)-ethenocytosine
Evidence (PubMed): 9811839
Leads on, in another pathway, to: Displacement of TDG glycosylase by APEX1 at the AP site

Reaction 12: NEIL1 cleaves FapyG from damaged DNA
Equation: NEIL1:FapyG-dsDNA => NEIL1:AP-dsDNA + FapyG
Location: nucleoplasm
Catalysed by: NEIL1:FapyG-dsDNA, DNA N-glycosylase activity (active unit: NEIL1) (EC 3.2.2)
Where:
  NEIL1:FapyG-dsDNA = complex of Ghost homologue of FapyG-dsDNA, NEIL1
Evidence (PubMed): 11904416
Leads on, in another pathway, to: NEIL1,NEIL2 incises DNA strand 5' to the AP site

Reaction 13: NEIL1 cleaves thymine glycol from damaged DNA
Equation: NEIL1:Tg-dsDNA => NEIL1:AP-dsDNA + Tg
Location: nucleoplasm
Catalysed by: NEIL1:Tg-dsDNA, DNA N-glycosylase activity (active unit: NEIL1) (EC 3.2.2)
Where:
  NEIL1:Tg-dsDNA = complex of Ghost homologue of Tg-dsDNA, NEIL1
Evidence (PubMed): 27354518

Reaction 14: Cleavage of thymine by MBD4 glycosylase
Equation: MBD4:CpG(T:G)-dsDNA => Thy + MBD4:CpG(AP)-dsDNA
Location: nucleoplasm
Catalysed by: MBD4:CpG(T:G)-dsDNA, DNA N-glycosylase activity (active unit: MBD4) (EC 3.2.2)
Where:
  MBD4:CpG(T:G)-dsDNA = complex of Ghost homologue of CpG(T:G)-dsDNA, MBD4
Evidence (PubMed): 12456671, 10930409
Leads on, in another pathway, to: Displacement of MBD4 glycosylase by APEX1 at the AP site

Reaction 15: Cleavage of uracil by TDG glycosylase
Equation: TDG:(Ura:Gua)-dsDNA => Ura + TDG:AP-dsDNA
Location: nucleoplasm
Catalysed by: TDG:(Ura:Gua)-dsDNA, DNA N-glycosylase activity (active unit: TDG) (EC 3.2.2)
Where:
  TDG:(Ura:Gua)-dsDNA = complex of TDG, Ghost homologue of (Ura:Gua)-dsDNA
Evidence (PubMed): 22962365, 8407958
Leads on, in another pathway, to: Displacement of TDG glycosylase by APEX1 at the AP site

Reaction 16: Cleavage of cytosine glycol by NTHL1 glycosylase
Equation: NTHL1:Cg-dsDNA => Cg + NTHL1:AP-dsDNA
Location: nucleoplasm
Catalysed by: NTHL1:Cg-dsDNA, oxidized pyrimidine nucleobase lesion DNA N-glycosylase activity (active unit: NTHL1)
Where:
  NTHL1:Cg-dsDNA = complex of Ghost homologue of Cg-dsDNA, NTHL1
  Cg = cytosine glycol
Evidence (PubMed): 9890904, 9705289
Leads on, in another pathway, to: Displacement of NTHL1 glycosylase by APEX1 at the AP site

Genes (7): MBD4, NEIL1, NEIL2, NTHL1, OGG1, SMUG1, TDG

Pathway: Cleavage of the damaged pyrimidine
Reactome R-BTA-110329; GO: depyrimidination (GO:0045008)

Part of: Depyrimidination

Evidence (PubMed): 10583946